2-deoxy-D-ribose 1-phosphate degradation in Evansella caseinilytica

Class: Carbohydrate degradation. Proteins placed by automatic annotation (unreviewed entries).

Sub-pathway: D-glyceraldehyde 3-phosphate and acetaldehyde from 2-deoxy-alpha-D-ribose 1-phosphate
Step 2 of 2: deoxyribose-phosphate aldolase (EC 4.1.2.4). Genes: deoC (SAMN05421736_102153, A0A1H3KIG3), deoC (SAMN05421736_107171, A0A1H3R503)
  2-deoxy-D-ribose 5-phosphate = D-glyceraldehyde 3-phosphate + acetaldehyde [RHEA:12821]
